Pathway: Nicotinate and nicotinamide metabolism - Candidatus Lokiarchaeum ossiferum
KEGG pathway lob00760
Organism: Candidatus Lokiarchaeum ossiferum (Prokaryotes > Archaea > Promethearchaeota > Lokiarchaeum)
Projected from a reference pathway through KEGG orthologs, so not all of it need apply to this organism.
Class: Metabolism > Metabolism of cofactors and vitamins

NAD biosynthesis, aspartate => quinolinate => NAD (module M00115, partly present):
1. L-Aspartate => Iminoaspartate. L-Aspartate + Oxygen <=> Iminoaspartate + Hydrogen peroxide (R00481, EC 1.4.3.16). Catalysed by L-aspartate oxidase: NEF87_003737.
2. Iminoaspartate => Quinolinate. Reaction R04292. No gene is listed for this step.
3. Quinolinate => Nicotinate D-ribonucleotide. Nicotinate D-ribonucleotide + Diphosphate + CO2 <=> Quinolinate + 5-Phospho-alpha-D-ribose 1-diphosphate (R03348, EC 2.4.2.19). Catalysed by nicotinate-nucleotide pyrophosphorylase (carboxylating): NEF87_004022.
4. Nicotinate D-ribonucleotide <=> Deamino-NAD+. Reaction R03005. No gene is listed for this step.
5. Deamino-NAD+ => NAD+. ATP + Deamino-NAD+ + Ammonia <=> AMP + Diphosphate + NAD+ (R00189, EC 6.3.1.5). Catalysed by NAD+ synthase: NEF87_000925. Alternatively: ATP + Deamino-NAD+ + L-Glutamine + H2O <=> AMP + Diphosphate + NAD+ + L-Glutamate (R00257, EC 6.3.5.1). Catalysed by NAD+ synthase (glutamine-hydrolysing): NEF87_003103.

Further reactions:
* Nicotinate D-ribonucleotide <=> Nicotinate. Nicotinate D-ribonucleotide + Diphosphate + ADP + Orthophosphate <=> Nicotinate + 5-Phospho-alpha-D-ribose 1-diphosphate + ATP + H2O + H+ (R01724, EC 6.3.4.21). Catalysed by nicotinate phosphoribosyltransferase: NEF87_004547.
* Deamino-NAD+ => Nicotinate D-ribonucleotide. Deamino-NAD+ + H2O <=> AMP + Nicotinate D-ribonucleotide (R03004, EC 3.6.1.22). Catalysed by NAD+ diphosphatase: NEF87_003430.
* Nicotinamide => Nicotinate. Nicotinamide + H2O <=> Nicotinate + Ammonia (R01268, EC 3.5.1.19). Catalysed by nicotinamidase/pyrazinamidase: NEF87_004546.
* NAD+ => Nicotinamide D-ribonucleotide. NAD+ + H2O <=> AMP + Nicotinamide D-ribonucleotide (R00103, EC 3.6.1.22). Catalysed by NAD+ diphosphatase: NEF87_003430.
* NAD+ => NADP+. ATP + NAD+ <=> ADP + NADP+ (R00104, EC 2.7.1.23). Catalysed by NAD+ kinase: NEF87_004013.
* NAD+ => Nicotinamide. NAD+ + Histone N6-acetyl-L-lysine + H2O <=> Nicotinamide + Histone-L-lysine + O-Acetyl-ADP-ribose + H+ (R10633, EC 2.3.1.286). Catalysed by NAD-dependent protein deacetylase/lipoamidase: NEF87_001637, NEF87_004740, NEF87_000424.
* NAD+ => Nicotinamide. NAD+ + Protein N6-acetyl-L-lysine + H2O <=> Nicotinamide + Protein lysine + O-Acetyl-ADP-ribose + H+ (R10634, EC 2.3.1.286). Catalysed by NAD-dependent protein deacetylase/lipoamidase: NEF87_001637, NEF87_004740, NEF87_000424.
* Nicotinamide D-ribonucleotide => Nicotinate D-ribonucleotide. Nicotinamide D-ribonucleotide + H2O <=> Nicotinate D-ribonucleotide + Ammonia (R02322, EC 3.5.1.42). Catalysed by nicotinamide-nucleotide amidase: NEF87_001846.

Other genes on the map:
* NEF87_000739: Quinolinate synthase
